MapMan bin: Protein translocation > endoplasmic reticulum > co-translational insertion system > Sec61 subcomplex > subunit alpha
Species: Durio zibethinus
Database: MapMan bin assignment (PLAZA 5.0)
Identifier: 23.3.1.3.1
Parent bin: Protein translocation > endoplasmic reticulum > co-translational insertion system > Sec61 subcomplex

Genes assigned to this bin (3):
- Duzib192G0802
- Duzib235G0093
- Duzib213G0727
